Organism: Rhabdonatronobacter sediminivivens. Proteins placed by automatic annotation (unreviewed entries).

Member: acetate kinase (EC 2.7.2.1). Genes: ackA (HUK65_04560, A0A7Z0HY89)
  acetate + ATP = acetyl phosphate + ADP [RHEA:11352]

Pathway: 1,2-propanediol degradation (polyol metabolism) in Rhabdonatronobacter sediminivivens.
